Organism: Jatropha curcas

Inferred computationally, by protein orthology, from the curated rice pathway; names of forms and residue numbers follow that pathway's proteins.

Steps (the source gives no order):

Step 1. MCM2-7 mediated fork unwinding
Equation: Replication Fork => Unwound Replication Fork
Compartment: nucleoplasm
Catalyst: MCM2-7, helicase activity
Where:
  MCM2-7 = complex of 4 Homologues of MCM2, Ghost homologue of MCM3, JcCB0013151.10
  Homologues of MCM2 = any of JcCA0066651.20, JcCB0215961.20, JcCA0316351.10
Follows, from another pathway: Loading of MCM2-7
Leads on, in another pathway, to: Leading strand synthesis; Lagging strand synthesis

Step 2. Synthesis of 20 nucelotide primer at origin
Equation: RNA primer:origin duplex:DNA polymerase alpha:primase complex + dATP + dCTP + dGTP + dTTP => RNA primer:origin duplex:DNA primer
Compartment: nucleoplasm
Catalyst: DNA polymerase alpha:primase, DNA-directed DNA polymerase activity (EC 2.7.7.7)
Where:
  RNA primer:origin duplex:DNA polymerase alpha:primase complex = complex of RNA primer, origin of replication, DNA polymerase alpha:primase
  DNA polymerase alpha:primase = complex of Ghost homologue of POLA1, Ghost homologue of POLA2, Ghost homologue of POLA3, JcPR04F24VT.10
  RNA primer:origin duplex:DNA primer = complex of DNA primer, RNA primer:origin duplex:DNA polymerase alpha:primase complex
Leads on, in another pathway, to: Binding of RFC

Members (5): JcCA0066651.20, JcCA0316351.10, JcCB0013151.10, JcCB0215961.20, JcPR04F24VT.10

Pathway: DNA replication Initiation
Plant Reactome R-JCU-9675824; GO: DNA replication initiation (GO:0006270)

Part of: Synthesis of DNA